Clusters of the STRING functional association network
Organism: Pseudoalteromonas lipolytica

Mixed, incl. TraB/PrgY/GumN family, and Transglutaminase-like: KPM84057.1, KPM83307.1, KPM83308.1, KPM83309.1, KPM83310.1, KPM83311.1, KPM83312.1, KPM83314.1, KPM82285.1, KPM82316.1
Mixed, incl. RDD family, and Domain of unknown function DUF58: KPM83307.1, KPM83309.1, KPM83310.1, KPM83311.1, KPM83312.1
Mixed, incl. Cation efflux protein, cytoplasmic domain superfamily, and Methyltransferase domain: trmL, fieF, KPM82290.1, KPM82291.1, KPM77744.1, KPM77745.1
Mixed, incl. Dipeptidase, and Regulation of translational initiation: KPM82392.1, KPM82394.1, KPM77770.1, pepQ, KPM77772.1
LysR, substrate-binding, and NmrA-like family: KPM85319.1, KPM85473.1, KPM85474.1, KPM85475.1, KPM85476.1, KPM85567.1, KPM84725.1, KPM84726.1, KPM84727.1, KPM84749.1, cysB, KPM84960.1, KPM85044.1, KPM85150.1, KPM84431.1, KPM84031.1, KPM84090.1, KPM83914.1, KPM83295.1, KPM82897.1, KPM82979.1, KPM83024.1, KPM83040.1, KPM83054.1, KPM83092.1, KPM83129.1, KPM83130.1, KPM83131.1, KPM82859.1, KPM82592.1, KPM82464.1, KPM82558.1, KPM82465.1, KPM82466.1, KPM82396.1, KPM82397.1, KPM81830.1, KPM81319.1, KPM81320.1, KPM78470.1
LysR, substrate-binding: KPM85319.1, KPM85567.1, KPM84749.1, cysB, KPM84960.1, KPM85044.1, KPM85150.1, KPM84431.1, KPM84031.1, KPM84090.1, KPM83914.1, KPM83295.1, KPM82897.1, KPM82979.1, KPM83024.1, KPM83040.1, KPM83054.1, KPM83092.1, KPM83129.1, KPM83130.1, KPM83131.1, KPM82859.1, KPM82592.1, KPM82464.1, KPM82558.1, KPM82465.1, KPM82466.1, KPM82396.1, KPM82397.1, KPM81830.1, KPM81319.1, KPM81320.1, KPM78470.1
LysR, substrate-binding: KPM85319.1, KPM85567.1, KPM84749.1, cysB, KPM84960.1, KPM85044.1, KPM85150.1, KPM84431.1, KPM84031.1, KPM84090.1, KPM83914.1, KPM83295.1, KPM82897.1, KPM82979.1, KPM83024.1, KPM83040.1, KPM83054.1, KPM83092.1, KPM82859.1, KPM82592.1, KPM82464.1, KPM82396.1, KPM82397.1, KPM81830.1, KPM81319.1, KPM81320.1, KPM78470.1
LysR, substrate-binding: KPM85319.1, KPM85567.1, KPM84749.1, cysB, KPM84960.1, KPM85044.1, KPM85150.1, KPM84031.1, KPM84090.1, KPM83914.1, KPM83295.1, KPM82897.1, KPM82979.1, KPM83024.1, KPM83040.1, KPM83054.1, KPM83092.1, KPM82859.1, KPM82592.1, KPM82464.1, KPM81830.1, KPM78470.1
LysR, substrate-binding: KPM85319.1, KPM85567.1, KPM84749.1, KPM85044.1, KPM85150.1, KPM83914.1, KPM82979.1, KPM83024.1, KPM83040.1, KPM83054.1, KPM83092.1, KPM82859.1, KPM82592.1, KPM82464.1, KPM81830.1, KPM78470.1
LysR, substrate-binding: KPM85319.1, KPM85567.1, KPM85044.1, KPM83914.1, KPM83024.1, KPM83040.1, KPM83054.1, KPM82859.1, KPM82464.1, KPM81830.1, KPM78470.1
LysR, substrate-binding: KPM85319.1, KPM83914.1, KPM83040.1, KPM83054.1, KPM82464.1
LysR, substrate-binding: KPM84749.1, KPM85150.1, KPM82979.1, KPM83092.1, KPM82592.1
Thioredoxin domain, and SelR domain: msrA, KPM84712.1, KPM84970.1, dsbD, KPM83152.1, KPM83060.1, KPM82804.1, msrA-2, KPM82434.1, KPM82435.1, KPM81301.1, KPM80810.1, KPM79723.1
Mixed, incl. Alcohol dehydrogenase-like, C-terminal, and Lipoprotein transport: KPM84590.1, KPM84659.1, KPM84660.1, lolD, KPM84662.1, KPM84663.1, KPM84664.1, KPM84665.1, KPM84680.1, KPM84395.1, KPM82478.1, KPM81766.1, KPM81767.1, KPM81768.1, betI, KPM81770.1, KPM81771.1, KPM81772.1, KPM81773.1, KPM81827.1, KPM78463.1
Mixed, incl. Zinc-binding dehydrogenase, and Lipoprotein-releasing system transmembrane protein LolC/E: KPM84590.1, KPM84659.1, KPM84660.1, lolD, KPM84662.1, KPM84663.1, KPM84664.1, KPM84665.1, KPM84680.1, KPM84395.1, KPM82478.1, KPM81827.1, KPM78463.1
Mixed, incl. Lipoprotein-releasing system transmembrane protein LolC/E, and Response to organic substance: KPM84659.1, KPM84660.1, lolD, KPM84662.1, KPM84663.1, KPM84664.1, KPM84665.1
SelR domain, and Peptide methionine sulfoxide reductase: msrA, dsbD, KPM82804.1, msrA-2, KPM80810.1
Zinc-binding dehydrogenase, and Alcohol dehydrogenase, zinc-type, conserved site: KPM84590.1, KPM84680.1, KPM84395.1, KPM82478.1, KPM81827.1, KPM78463.1
Choline metabolic process, and Conserved hypothetical protein CHP02001: betI, KPM81770.1, KPM81771.1, KPM81772.1, KPM81773.1
Mixed, incl. DNA binding HTH domain, AraC-type, and AhpD-like: KPM84850.1, KPM84851.1, KPM85131.1, KPM85132.1, KPM85133.1, KPM85134.1, KPM85152.1, KPM83955.1, KPM83562.1, KPM83563.1, KPM83022.1, KPM83023.1, KPM83168.1, KPM83055.1, KPM83056.1, KPM83076.1, KPM83077.1, KPM83078.1, KPM83079.1, KPM83080.1, KPM83174.1, KPM83081.1, KPM83082.1, KPM83083.1, KPM83084.1, KPM83085.1, KPM82615.1, KPM82436.1, KPM82437.1, KPM82439.1, KPM82440.1, KPM82441.1, KPM82442.1, KPM82479.1, KPM82520.1, KPM82521.1, KPM79706.1
Mixed, incl. DNA binding HTH domain, AraC-type, and AhpD-like: KPM84850.1, KPM84851.1, KPM85131.1, KPM85132.1, KPM85133.1, KPM85134.1, KPM85152.1, KPM83955.1, KPM83562.1, KPM83563.1, KPM83022.1, KPM83023.1, KPM83168.1, KPM83055.1, KPM83056.1, KPM83076.1, KPM83077.1, KPM83078.1, KPM83079.1, KPM83080.1, KPM83174.1, KPM83081.1, KPM83082.1, KPM83083.1, KPM83084.1, KPM83085.1, KPM82615.1, KPM82436.1, KPM82479.1, KPM82520.1, KPM82521.1, KPM79706.1
Mixed, incl. DNA binding HTH domain, AraC-type, and AhpD-like: KPM84850.1, KPM84851.1, KPM85131.1, KPM85132.1, KPM85133.1, KPM85134.1, KPM85152.1, KPM83955.1, KPM83562.1, KPM83563.1, KPM83022.1, KPM83023.1, KPM83168.1, KPM82615.1, KPM82479.1, KPM82520.1, KPM82521.1
Mixed, incl. AhpD-like, and DJ-1/PfpI family: KPM85131.1, KPM85132.1, KPM85133.1, KPM85134.1, KPM85152.1, KPM83022.1, KPM83023.1, KPM83168.1
Mixed, incl. Tetracyclin repressor-like, C-terminal domain superfamily, and Glyoxalase/Bleomycin resistance protein/Dioxygenase superfamily: KPM84850.1, KPM84851.1, KPM83955.1, KPM82615.1, KPM82520.1, KPM82521.1
Mixed, incl. Dienelactone hydrolase family, and DNA binding HTH domain, AraC-type: KPM83055.1, KPM83056.1, KPM83076.1, KPM83077.1, KPM83078.1, KPM83079.1, KPM83080.1, KPM83174.1, KPM83081.1, KPM83082.1, KPM83083.1, KPM83084.1, KPM83085.1, KPM82436.1, KPM79706.1
Dienelactone hydrolase family, and Transcription regulator HTH, AraC, N-terminal: KPM83076.1, KPM83077.1, KPM83078.1, KPM83079.1, KPM79706.1
Mixed, incl. Transcription regulator Rrf2, and LysE type translocator: KPM83080.1, KPM83174.1, KPM83081.1, KPM83082.1, KPM83083.1
Mixed, incl. Protein adenylylation, and Homoserine dehydrogenase, NAD binding domain: KPM82437.1, KPM82439.1, KPM82440.1, KPM82441.1, KPM82442.1
Mixed, incl. DNA-binding HTH domain, TetR-type, conserved site, and PP-loop family: KPM85368.1, KPM85369.1, KPM84516.1, KPM83585.1, KPM83586.1, KPM83588.1, ttcA, KPM82683.1
Mostly uncharacterized, incl. Potassium ion transport, and Latent infection - Other responses of Mtb to phagocytosis: KPM84775.1, nfi, KPM85192.1, KPM84952.1, KPM84953.1, KPM84954.1, KPM84955.1, KPM85060.1, KPM84126.1, KPM84128.1, KPM84300.1, KPM84129.1, KPM84130.1, KPM84235.1, KPM84236.1, KPM83456.1, KPM83457.1, KPM83458.1, KPM83640.1, KPM83609.1, KPM83200.1, KPM82974.1, KPM82975.1, KPM82976.1, KPM82977.1, KPM82999.1, KPM83087.1, KPM83088.1, KPM83176.1, KPM83089.1, KPM83090.1, KPM83091.1, KPM83093.1, KPM83190.1, KPM83149.1, KPM82856.1, KPM82858.1, KPM82612.1, KPM82613.1, KPM82685.1, KPM82686.1, KPM82687.1, KPM82688.1, KPM82689.1, KPM82690.1, KPM82691.1, KPM82692.1, KPM82427.1, KPM82428.1, KPM82429.1, KPM82430.1, KPM82452.1, KPM82453.1, KPM82459.1, KPM82460.1, KPM82461.1, KPM82556.1, KPM82462.1, KPM81314.1
Mostly uncharacterized, incl. Potassium ion transport, and Latent infection - Other responses of Mtb to phagocytosis: KPM84775.1, nfi, KPM85192.1, KPM84952.1, KPM84953.1, KPM84954.1, KPM84955.1, KPM85060.1, KPM84235.1, KPM84236.1, KPM83456.1, KPM83457.1, KPM83458.1, KPM83640.1, KPM83609.1, KPM83200.1, KPM82974.1, KPM82975.1, KPM82976.1, KPM82977.1, KPM82999.1, KPM83087.1, KPM83088.1, KPM83176.1, KPM83089.1, KPM83090.1, KPM83091.1, KPM83093.1, KPM83190.1, KPM83149.1, KPM82856.1, KPM82858.1, KPM82685.1, KPM82686.1, KPM82687.1, KPM82688.1, KPM82689.1, KPM82690.1, KPM82691.1, KPM82692.1, KPM82427.1, KPM82428.1, KPM82429.1, KPM82430.1, KPM82452.1, KPM82453.1, KPM82459.1, KPM82460.1, KPM82461.1, KPM82556.1, KPM82462.1, KPM81314.1
Mostly uncharacterized, incl. Latent infection - Other responses of Mtb to phagocytosis, and Polysaccharide catabolic process: KPM85060.1, KPM84235.1, KPM84236.1, KPM83640.1, KPM83609.1, KPM82974.1, KPM82975.1, KPM82976.1, KPM82977.1, KPM83087.1, KPM83190.1, KPM83149.1, KPM82856.1, KPM82858.1, KPM82685.1, KPM82686.1, KPM82687.1, KPM82688.1, KPM82689.1, KPM82690.1, KPM82691.1, KPM82692.1, KPM82427.1, KPM82428.1, KPM82429.1, KPM82430.1, KPM82452.1, KPM82453.1, KPM82459.1, KPM82460.1, KPM82461.1, KPM82556.1, KPM82462.1, KPM81314.1
Mostly uncharacterized, incl. Polysaccharide catabolic process, and 6-phosphogluconate dehydrogenase, domain 2: KPM85060.1, KPM84235.1, KPM84236.1, KPM83640.1, KPM83609.1, KPM82974.1, KPM82975.1, KPM82976.1, KPM82977.1, KPM83087.1, KPM83190.1, KPM83149.1, KPM82856.1, KPM82858.1, KPM82685.1, KPM82427.1, KPM82428.1, KPM82429.1, KPM82430.1, KPM82452.1, KPM82453.1, KPM82459.1, KPM82460.1, KPM82461.1, KPM82556.1, KPM82462.1, KPM81314.1
Peroxiredoxin, C-terminal, and Pyridine nucleotide-disulphide oxidoreductase, class-II, active site: KPM84712.1, KPM84970.1, KPM83060.1, KPM82434.1, KPM82435.1, KPM79723.1
Mixed, incl. Polysaccharide catabolic process, and 6-phosphogluconate dehydrogenase, domain 2: KPM85060.1, KPM84235.1, KPM84236.1, KPM83640.1, KPM83609.1, KPM83087.1, KPM83190.1, KPM83149.1, KPM82856.1, KPM82858.1, KPM82685.1, KPM82452.1, KPM82453.1, KPM82459.1, KPM82460.1, KPM82461.1, KPM82556.1, KPM82462.1
Mixed, incl. Polysaccharide catabolic process, and 6-phosphogluconate dehydrogenase, domain 2: KPM85060.1, KPM84235.1, KPM84236.1, KPM82452.1, KPM82453.1, KPM82459.1, KPM82460.1, KPM82461.1, KPM82556.1, KPM82462.1
Mixed, incl. Cupin domain, and Pectin lyase fold: KPM82452.1, KPM82459.1, KPM82460.1, KPM82461.1, KPM82556.1
Mixed, incl. Luciferase-like domain, and AhpD-like: KPM83640.1, KPM83609.1, KPM83087.1, KPM83190.1, KPM83149.1, KPM82856.1, KPM82858.1, KPM82685.1
Mixed, incl. YjjU-like, and Stomatin/HflK family: KPM82427.1, KPM82428.1, KPM82429.1, KPM82430.1, KPM81314.1
Mixed, incl. CENP-V/GFA domain, and Iron import into cell: KPM82688.1, KPM82689.1, KPM82690.1, KPM82691.1, KPM82692.1
